Organism: Nocardia panacis. Proteins placed by automatic annotation (unreviewed entries).

Member: phenylacetate--CoA ligase (EC 6.2.1.30). Genes: paaF (D5S18_20360, A0A3A4KUK2)
  2-phenylacetate + ATP + CoA = phenylacetyl-CoA + AMP + diphosphate [RHEA:20956]

Pathway: phenylacetate degradation (aromatic compound metabolism) in Nocardia panacis.
